Pathway: Citrate cycle (TCA cycle) - Roseimicrobium sp. ORNL1
KEGG pathway roo00020
Organism: Roseimicrobium sp. ORNL1 (Prokaryotes > Bacteria > Verrucomicrobiota > Roseimicrobium)
Derived from the reference map by orthology, which does not show that the pathway is active here.
Class: Metabolism > Carbohydrate metabolism

The citrate cycle (TCA cycle, Krebs cycle) is an important aerobic pathway for the final steps of the oxidation of carbohydrates and fatty acids. The cycle starts with acetyl-CoA, the activated form of acetate, derived from glycolysis and pyruvate oxidation for carbohydrates and from beta oxidation of fatty acids. The two-carbon acetyl group in acetyl-CoA is transferred to the four-carbon compound of oxaloacetate to form the six-carbon compound of citrate. In a series of reactions two carbons in citrate are oxidized to CO2 and the reaction pathway supplies NADH for use in the oxidative phosphorylation and other metabolic processes. The pathway also supplies important precursor metabolites including 2-oxoglutarate. At the end of the cycle the remaining four-carbon part is transformed back to oxaloacetate. According to the genome sequence data, many organisms seem to lack genes for the full cycle, but contain genes for specific segments.

## Citrate cycle (TCA cycle, Krebs cycle) (module M00009, complete in this genome)
(1) Acetyl-CoA + Oxaloacetate <=> Citrate. Citrate + CoA <=> Acetyl-CoA + H2O + Oxaloacetate (R00351, EC 2.3.3.1). Catalysed by citrate synthase: G5S37_04045.
(2) Citrate <=> Isocitrate. Citrate <=> cis-Aconitate + H2O (R01325, EC 4.2.1.3). Catalysed by aconitate hydratase: acnA (G5S37_01860). Then: Isocitrate <=> cis-Aconitate + H2O (R01900, EC 4.2.1.3). Catalysed by aconitate hydratase: acnA. Alternatively: Citrate <=> Isocitrate (R01324, EC 4.2.1.3). Catalysed by aconitate hydratase: acnA.
(3) Isocitrate => 2-Oxoglutarate. Isocitrate + NADP+ <=> Oxalosuccinate + NADPH + H+ (R01899, EC 1.1.1.42). Catalysed by isocitrate dehydrogenase: icd (G5S37_14245). Then: Oxalosuccinate <=> 2-Oxoglutarate + CO2 (R00268, EC 1.1.1.42). Catalysed by isocitrate dehydrogenase: icd. Alternatively: Isocitrate + NADP+ <=> 2-Oxoglutarate + CO2 + NADPH + H+ (R00267, EC 1.1.1.42). Catalysed by isocitrate dehydrogenase: icd.
(4) 2-Oxoglutarate + Enzyme N6-(lipoyl)lysine => [Dihydrolipoyllysine-residue succinyltransferase] S-succinyldihydrolipoyllysine. 2-Oxoglutarate + Thiamin diphosphate <=> 3-Carboxy-1-hydroxypropyl-ThPP + CO2 (R00621, EC 1.2.4.2). Catalysed by 2-oxoglutarate dehydrogenase E1 component: G5S37_05520. Then: 3-Carboxy-1-hydroxypropyl-ThPP + Enzyme N6-(lipoyl)lysine <=> [Dihydrolipoyllysine-residue succinyltransferase] S-succinyldihydrolipoyllysine + Thiamin diphosphate (R03316, EC 1.2.4.2). Catalysed by 2-oxoglutarate dehydrogenase E1 component: G5S37_05520. Alternatively: 2-Oxoglutarate + Enzyme N6-(lipoyl)lysine <=> [Dihydrolipoyllysine-residue succinyltransferase] S-succinyldihydrolipoyllysine + CO2 (R01700, EC 1.2.4.2). Catalysed by 2-oxoglutarate dehydrogenase E1 component: G5S37_05520.
(5) [Dihydrolipoyllysine-residue succinyltransferase] S-succinyldihydrolipoyllysine <=> Succinyl-CoA + Enzyme N6-(dihydrolipoyl)lysine. Succinyl-CoA + Enzyme N6-(dihydrolipoyl)lysine <=> CoA + [Dihydrolipoyllysine-residue succinyltransferase] S-succinyldihydrolipoyllysine (R02570, EC 2.3.1.61). Catalysed by 2-oxoglutarate dehydrogenase E2 component (dihydrolipoamide succinyltransferase): sucB (G5S37_05535).
(6) Enzyme N6-(dihydrolipoyl)lysine <=> Enzyme N6-(lipoyl)lysine. Enzyme N6-(dihydrolipoyl)lysine + NAD+ <=> Enzyme N6-(lipoyl)lysine + NADH + H+ (R07618, EC 1.8.1.4). Catalysed by dihydrolipoyl dehydrogenase: lpdA (G5S37_30105).
- Alternative to steps 4-5: 2-Oxoglutarate <=> Succinyl-CoA. 2 Reduced ferredoxin + Succinyl-CoA + CO2 + 2 H+ <=> 2 Oxidized ferredoxin + 2-Oxoglutarate + CoA (R01197, EC 1.2.7.11, 1.2.7.3). Catalysed by 2-oxoglutarate/2-oxoacid ferredoxin oxidoreductase subunit alpha: G5S37_02640; 2-oxoglutarate/2-oxoacid ferredoxin oxidoreductase subunit beta: G5S37_02645.
(7) Succinyl-CoA <=> Succinate. ATP + Succinate + CoA <=> ADP + Orthophosphate + Succinyl-CoA (R00405, EC 6.2.1.5). Catalysed by succinyl-CoA synthetase alpha subunit: sucD (G5S37_24005); succinyl-CoA synthetase beta subunit: sucC (G5S37_24015).
(8) Succinate <=> Fumarate. Quinone + Succinate <=> Hydroquinone + Fumarate (R02164, EC 1.3.5.1). Catalysed by succinate dehydrogenase flavoprotein subunit: G5S37_21555; succinate dehydrogenase iron-sulfur subunit: G5S37_21560; succinate dehydrogenase cytochrome b subunit: G5S37_21550.
(9) Fumarate <=> (S)-Malate. (S)-Malate <=> Fumarate + H2O (R01082, EC 4.2.1.2). Catalysed by fumarate hydratase, class II: G5S37_13715.
(10) (S)-Malate <=> Oxaloacetate. (S)-Malate + NAD+ <=> Oxaloacetate + NADH + H+ (R00342, EC 1.1.1.37). Catalysed by malate dehydrogenase: G5S37_07710.

## Pyruvate oxidation, pyruvate => acetyl-CoA (module M00307, complete in this genome)
(1) Pyruvate + Thiamin diphosphate => 2-(alpha-Hydroxyethyl)thiamine diphosphate. Pyruvate + Thiamin diphosphate <=> 2-(alpha-Hydroxyethyl)thiamine diphosphate + CO2 (R00014, EC 1.2.4.1). Catalysed by pyruvate dehydrogenase E1 component subunit alpha: pdhA (G5S37_30350); pyruvate dehydrogenase E1 component subunit beta: G5S37_30340.
(2) 2-(alpha-Hydroxyethyl)thiamine diphosphate + Enzyme N6-(lipoyl)lysine <=> [Dihydrolipoyllysine-residue acetyltransferase] S-acetyldihydrolipoyllysine + Thiamin diphosphate (R03270, EC 1.2.4.1). Catalysed by pyruvate dehydrogenase E1 component subunit alpha: pdhA; pyruvate dehydrogenase E1 component subunit beta: G5S37_30340.
(3) [Dihydrolipoyllysine-residue acetyltransferase] S-acetyldihydrolipoyllysine <=> Acetyl-CoA + Enzyme N6-(dihydrolipoyl)lysine. Acetyl-CoA + Enzyme N6-(dihydrolipoyl)lysine <=> CoA + [Dihydrolipoyllysine-residue acetyltransferase] S-acetyldihydrolipoyllysine (R02569, EC 2.3.1.12). Catalysed by pyruvate dehydrogenase E2 component (dihydrolipoyllysine-residue acetyltransferase): G5S37_13390.
- Alternative to steps 1-3: Pyruvate => Acetyl-CoA. Pyruvate + CoA + NAD+ <=> Acetyl-CoA + CO2 + NADH + H+ (R00209, EC 1.2.1.104). Catalysed by pyruvate dehydrogenase E1 component subunit alpha: pdhA; pyruvate dehydrogenase E1 component subunit beta: G5S37_30340; dihydrolipoyl dehydrogenase: lpdA; pyruvate dehydrogenase E2 component (dihydrolipoyllysine-residue acetyltransferase): G5S37_13390. Alternatively: 2 Reduced ferredoxin + Acetyl-CoA + CO2 + 2 H+ <=> 2 Oxidized ferredoxin + Pyruvate + CoA (R01196, EC 1.2.7.11). Catalysed by 2-oxoglutarate/2-oxoacid ferredoxin oxidoreductase subunit alpha: G5S37_02640; 2-oxoglutarate/2-oxoacid ferredoxin oxidoreductase subunit beta: G5S37_02645.
(4) Enzyme N6-(dihydrolipoyl)lysine <=> Enzyme N6-(lipoyl)lysine. Reaction R07618 (lpdA), as in step 6 of module M00009.

## Further reactions
- Oxaloacetate => Phosphoenolpyruvate. ATP + Oxaloacetate <=> ADP + Phosphoenolpyruvate + CO2 (R00341, EC 4.1.1.49). Catalysed by phosphoenolpyruvate carboxykinase (ATP): pckA (G5S37_12585).
- Oxaloacetate => Phosphoenolpyruvate. GTP + Oxaloacetate <=> GDP + Phosphoenolpyruvate + CO2 (R00431, EC 4.1.1.32). Catalysed by phosphoenolpyruvate carboxykinase (GTP): G5S37_02750.
- Oxaloacetate => Phosphoenolpyruvate. ITP + Oxaloacetate <=> IDP + Phosphoenolpyruvate + CO2 (R00726, EC 4.1.1.32). Catalysed by phosphoenolpyruvate carboxykinase (GTP): G5S37_02750.
- Pyruvate => Oxaloacetate. ATP + Pyruvate + HCO3- <=> ADP + Orthophosphate + Oxaloacetate (R00344, EC 6.4.1.1). Catalysed by pyruvate carboxylase: G5S37_12830.

## Modules complete in this genome
- Citrate cycle, first carbon oxidation, oxaloacetate => 2-oxoglutarate (M00010)
- Citrate cycle, second carbon oxidation, 2-oxoglutarate => oxaloacetate (M00011)
- Gluconeogenesis, oxaloacetate => fructose-6P (M00003)
- Citrate cycle (TCA cycle, Krebs cycle) (M00009)
- Pyruvate oxidation, pyruvate => acetyl-CoA (M00307)
